Regulon: L484_015022 targets (part 3 of 3)
Species: Morus notabilis
Database: PlantRegMap
Method: promoter scan with the factor's binding motif, no further support

Genes with the motif in their promoter, continued:
L484_005029, L484_019216, L484_002730, L484_009692, L484_016477, L484_010238, L484_007867, L484_013778, L484_018532, L484_002467, L484_000369, L484_002211, L484_025839, L484_025243, L484_000034, L484_025117, L484_025941, L484_001690, L484_014153, L484_009462, L484_022189, L484_006790, L484_019113, L484_026341, L484_014180,
L484_011646, L484_003507, L484_017865, L484_000947, L484_026998, L484_011997, L484_007268, L484_017462, L484_016282, L484_025019, L484_005046, L484_011572, L484_021545, L484_020922, L484_000120, L484_009041, L484_013729, L484_010254, L484_009943, L484_009218, L484_004884, L484_015316, L484_011093, L484_008798, L484_022605,
L484_020016, L484_015899, L484_025638, L484_005459, L484_015011, L484_018623, L484_018544, L484_020580, L484_020671, L484_027653, L484_003589, L484_026005, L484_013750, L484_010165, L484_008121, L484_026460, L484_018045, L484_011151, L484_002074, L484_001107, L484_015780, L484_027273, L484_015380, L484_021580, L484_015982,
L484_021157, L484_021320, L484_006426, L484_020962, L484_024280, L484_000871, L484_028068, L484_002035, L484_011520, L484_027399, L484_023940, L484_027195, L484_024794, L484_015922, L484_021120, L484_019289, L484_016956, L484_004851, L484_028088, L484_024393, L484_023628, L484_025477, L484_009273, L484_011309, L484_005283,
L484_013318, L484_004951, L484_022222, L484_027690, L484_009997, L484_010190, L484_003039, L484_020688, L484_004480, L484_014504, L484_005898, L484_012716, L484_026771, L484_016225, L484_020145, L484_011016, L484_022995, L484_001422, L484_006104, GDSL, L484_011864, L484_014087, L484_008420, L484_002830, L484_022829,
L484_004283, L484_026910, L484_019013, L484_009679, L484_011911, L484_022795, L484_018935, L484_014303, L484_008603, L484_024804, L484_027036, L484_007519, L484_008748, L484_021369, L484_017914, L484_019253, L484_015884, L484_022540, L484_007865, L484_023850, L484_014799, L484_023328, L484_001271, L484_001124, L484_004496,
L484_020557, L484_023425, L484_018014, L484_025474, L484_019093, L484_012031, L484_015349, L484_003311, L484_019973, L484_000862, L484_014580, L484_000560, L484_019335, L484_016423, L484_011446, L484_017601, L484_001109, L484_014020, L484_006365, L484_022641, L484_019402, L484_024887, L484_017085, L484_025929, L484_011788,
L484_021837, L484_002680, L484_009638, L484_002813, L484_019490, L484_013170, L484_008124, L484_005311, L484_018560, L484_005044, L484_024801, L484_025048, L484_007541, L484_007077, L484_027248, L484_024337, L484_022639, L484_019532, L484_011831, L484_019061, L484_025193, L484_006933, L484_012067, L484_020141, L484_005124,
L484_006979, L484_005040, L484_010741, L484_007774, L484_013955, L484_007224, L484_007246, L484_015418, L484_005233, L484_004108, L484_018598, L484_010314, L484_022599, L484_020963, L484_007940, L484_010234, L484_007289, L484_015821, L484_013212, L484_021281, L484_011470, L484_002209, L484_020271, L484_015698, L484_006217,
L484_015072, L484_019201, L484_023809, L484_007464, L484_008363, L484_013138, L484_009325, L484_009227, L484_021988, L484_011482, L484_008198, L484_017276, L484_026162, L484_009297, L484_021358, L484_007626, L484_022417, L484_022896, L484_027139, L484_005746, L484_017879, L484_013554, L484_012573, L484_026355, L484_010252,
L484_015741, L484_028060, L484_020166, L484_025656, L484_013979, L484_010756, L484_006293, L484_016402, L484_010947, L484_026022, L484_003135, L484_016494, L484_001867, L484_026698, L484_017057, L484_027658, L484_005786, L484_019807, L484_025223, L484_018476, L484_010844, L484_003407, L484_018218, L484_004072, L484_027180,
L484_017368, L484_005528, L484_017090, L484_003768, L484_017386, L484_006887, L484_020805, L484_014436, L484_009663, L484_008174, L484_017980, L484_017422, L484_008576, L484_004687, L484_002863, L484_022345, L484_001893, L484_007815, L484_000897, L484_013283, L484_011459, L484_009263, L484_018496, L484_013989, L484_014454,
L484_001106, L484_024910, L484_016396, L484_006583, L484_003670, L484_023403, L484_003494, L484_014669, L484_000625, L484_003130, L484_025847, L484_003415, L484_009669, L484_026921, L484_013811, L484_017376, L484_020062, L484_021635, L484_013863, L484_019593, L484_011768, L484_017103, L484_003729, L484_024986, L484_004711,
L484_005595, L484_003892, L484_010653, L484_003791, L484_013738, L484_016555, L484_000187, L484_002704, L484_001795, L484_013448, L484_014308, L484_016285, L484_010680, L484_014926, L484_016180, L484_009959, L484_026746, L484_003442, L484_023993, L484_016602, L484_027383, L484_009641, L484_010245, L484_009665, L484_019106,
L484_012403, L484_016238, L484_026923, L484_023523, L484_018454, L484_022733, L484_014628, L484_017372, L484_001917, L484_015114, L484_019563, L484_010300, L484_021772, L484_008046, L484_008555, L484_010338, L484_011230, L484_020131, L484_007708, L484_022925, L484_016270, L484_023354, L484_016818, L484_023424, L484_013834,
L484_011258, L484_014899, L484_020066, L484_004933, L484_009643, L484_026369, L484_016096, L484_013075, L484_005420, L484_020889, L484_009189, L484_020691, L484_012072, L484_019527, L484_001547, L484_016750, L484_019352, L484_017531, L484_008905, L484_009685, L484_006824, L484_008719, L484_026093, L484_001244, L484_016549,
L484_017214, L484_020026, L484_020442, L484_004760, L484_007156, L484_008730, L484_008827, L484_007404, L484_003202, L484_021850, L484_005318, L484_005668, L484_011152, L484_022198, L484_006070, L484_009744, L484_003350, L484_025415, L484_020953, L484_000933, L484_018418, L484_001988, L484_005069, L484_007198, L484_007337,
L484_007244, L484_014946, L484_011604, L484_017526, L484_020726, L484_002051, L484_006969, L484_011496, L484_023242, L484_024660, L484_002401, L484_012734, L484_027889, L484_008087, L484_011510, L484_003411, L484_020106, L484_014835, L484_010632, L484_004506, L484_021055, L484_013330, L484_007046, L484_012507, L484_023474,
L484_009712, Splicing, L484_012729, L484_028076, L484_006568, L484_021911, L484_003227, L484_000247, L484_000059, L484_004319, L484_002110, L484_002331, L484_000337, L484_009867, L484_001154, L484_020261, L484_018471, L484_016149, L484_002554, L484_024636, L484_019315, L484_015150, L484_009916, L484_027969, L484_018423,
L484_028048, L484_003782, L484_022942, Putative, L484_016974, L484_023584, L484_024210, L484_011133, L484_019785, L484_022978, L484_005322, L484_021827, L484_001864, L484_013154, L484_021721, L484_013635, L484_025140, L484_021031, L484_003903, L484_004746, L484_018520, L484_012743, L484_016213, L484_021490, L484_017400,
L484_004087, L484_022863, L484_010239, L484_007037, L484_004241, L484_015191, L484_027336, L484_012109, L484_011494, L484_007629, L484_015664, L484_006229, L484_006181, L484_001976, L484_022044, L484_020301, L484_022513, L484_011881, L484_022326, L484_025824, L484_018366, L484_001827, L484_002001, L484_018803, L484_023688,
L484_020032, L484_022850, L484_003801, L484_009163, L484_016758, L484_001721, L484_022141, L484_011006, L484_009403, L484_027984, L484_008511, L484_019307, L484_013039, L484_018164, L484_003867, L484_025835, L484_017488, L484_011942, L484_013679, L484_025640, L484_020345, L484_018369, L484_006585, L484_025029, L484_022199,
L484_026541, L484_019277, L484_023409, L484_003877, L484_002452, L484_005963, L484_025456, L484_018323, L484_012598, L484_020315, L484_005163, L484_008578, L484_010573, L484_011649, L484_009354, L484_010262, L484_021851, L484_018546, L484_023925, L484_009059, L484_020914, L484_005495, L484_009568, L484_008498, L484_006620,
L484_001202, L484_028027, L484_008703, L484_020896, L484_007691, L484_003433, L484_019428, L484_019434, L484_027191, L484_004584, L484_006392, L484_027232, L484_000597, L484_018841, L484_021784, L484_016557, L484_027483, L484_016716, L484_004289, L484_024205, L484_020122, L484_007574, L484_015148, L484_022810, L484_017790,
L484_023761, L484_005211, L484_021327, L484_016829, L484_006736, L484_007508, L484_008158, L484_011338, L484_000259, L484_017990, L484_012451, L484_019852, L484_001647, L484_024718, L484_010932, L484_022888, L484_027468, L484_021048, L484_008035, L484_026227, L484_012566, L484_017678, L484_008694, L484_023998, L484_022727,
L484_016344, L484_022755, L484_009854, L484_005822, L484_016942, L484_021956, L484_004745, L484_001301, L484_026381, L484_009387, L484_004076, L484_023338, L484_005231, L484_020711, L484_020061, L484_024008, L484_011681, L484_027793, L484_016986, L484_027170, L484_022947, L484_002023, L484_023714, L484_009818, L484_005959,
L484_013819, L484_021605, L484_008769, L484_022714, L484_003460, L484_020796, L484_019419, L484_005225, L484_004767, L484_018675, L484_002773, L484_012190, L484_019336, L484_010493, L484_002428, L484_021102, L484_014271, L484_017619, L484_016104, L484_024992, L484_019842, L484_027529, L484_009162, L484_007318, L484_009953,
L484_008101, L484_007609, L484_021958, L484_019539, L484_000487, L484_002475, L484_018897, L484_000164, L484_011661, L484_002941, L484_004064, L484_000710, L484_024879, L484_009889, L484_019497, L484_018092, L484_018441, L484_000286, L484_008664, L484_001873, L484_023565, L484_009630, L484_001492, L484_023043, L484_004505,
L484_000752, L484_002628, L484_020518, L484_001220, L484_025808, L484_018502, L484_009044, L484_014733, L484_009609, L484_011091, L484_017520, L484_013145, L484_009717, L484_027892, L484_004962, L484_008866, L484_004322, L484_024029, L484_026540, L484_007275, L484_014106, L484_026656, L484_009405, L484_015558, L484_019600,
L484_014340, L484_012329, L484_024381, L484_009504, L484_003291, L484_019301, L484_008376, L484_023713, L484_024811, L484_010525, L484_019281, L484_002776, L484_023477, L484_022567, L484_013313, L484_006846, L484_007697, L484_001260, L484_012091, L484_004295, L484_026253, L484_010980, L484_007305, L484_025308, L484_026038,
L484_027894, L484_027783, L484_013829, L484_004377, L484_007276, L484_005839, L484_010223, L484_008859, L484_000570, L484_013192, L484_012872, L484_013034, L484_009797, L484_016708, L484_020245, L484_026629, L484_007297, L484_019115, L484_027978, L484_020803, L484_021982, L484_024164, L484_022009, L484_025647, L484_006903,
L484_007403, L484_003957, L484_018057, L484_008351, L484_022725, L484_020618, L484_006787, L484_006914, L484_008476, L484_021328, L484_021344, L484_011333, L484_000378, L484_010690, L484_022674, L484_023284, L484_016343, L484_007138, L484_002283, L484_011466, L484_024610, L484_013211, L484_014879, L484_017705, L484_017799,
L484_023006, L484_019915, L484_016296, L484_000805, L484_020236, L484_017237, L484_010339, L484_005221, L484_022686, L484_004969, L484_002735, L484_007144, L484_015254, L484_025733, L484_024072, L484_017084, L484_000596, L484_009978, L484_011310, L484_024289, L484_000739, L484_021751, L484_020975, L484_001137, L484_026283,
L484_020049, L484_019065, L484_023810, L484_025031, L484_025292, L484_021394, L484_013762, L484_014268, L484_010513, L484_003886, L484_013337, L484_019493, L484_018042, L484_002073, L484_010502, L484_011049, L484_024415, L484_022544, L484_023345, L484_012348, L484_018245, L484_018262, L484_014638, L484_009276, L484_027160,
L484_001734, L484_019569, L484_003745, L484_016144, L484_024058, L484_026525, L484_015683, L484_021268, L484_019399, L484_002012, L484_003456, L484_021584, L484_020175, L484_027406, L484_014429, L484_009801, L484_007365, L484_021400, L484_000070, L484_004536, L484_016741, L484_002141, L484_018798, L484_023389, L484_018576,
L484_010845, L484_020595, L484_005986, L484_003239, L484_013552, L484_006285, L484_012086, L484_008044, L484_014206, L484_002143, L484_011691, L484_016836, L484_027530, L484_019540, L484_002850, L484_019317, L484_017340, L484_013904, L484_009147, L484_016939, L484_011437, L484_016795, L484_002590, L484_003292, L484_001034,
L484_016736, L484_027206, L484_002834, L484_008039, L484_022445, L484_013805, L484_004567, L484_024562, L484_009974, L484_023934, L484_019091, L484_024263, L484_005441, L484_025458, L484_004855, L484_007600, L484_018571, L484_026204, L484_002103, L484_015746, L484_012998, L484_007154, L484_014644, L484_011741, L484_021791,
L484_022305, L484_012129, L484_006990, L484_025052, L484_025704, L484_024057, L484_024784, L484_020270, L484_023562, L484_008301, L484_020589, L484_011195, L484_008397, L484_019641, L484_012645, L484_018718, L484_006185, L484_024891, L484_000962, L484_019526, L484_021134, L484_022922, L484_019027, L484_001672, L484_004449,
L484_002610, L484_003424, L484_023596, L484_014277, L484_026019, L484_011369, L484_017308, L484_000740, L484_014291, L484_015595, L484_002654, L484_010780, L484_020053, L484_025509, L484_009652, L484_003744, L484_008055, L484_027800, L484_026667, L484_012669, L484_027167, L484_001186, L484_000310, L484_015117, L484_023997,
L484_015125, L484_021446, L484_021380, L484_007494, L484_022040, L484_027245, L484_026197, L484_025977, L484_024800, L484_023864, L484_013077, L484_016902, L484_014769, L484_025249, L484_006223, L484_021941, L484_005260, L484_011418, L484_014810, L484_024018, L484_006057, L484_026374, L484_013193, L484_022662, L484_008378,
L484_006162, L484_014459, L484_002611, L484_000904, L484_023080, L484_006765, L484_027304, L484_019062, L484_007696, L484_015921, L484_009513, L484_003511, L484_013767, L484_022400, L484_018865, L484_003066, L484_025124, L484_011089, L484_017136, L484_013806, L484_026294, L484_021544, L484_002917, L484_007681, L484_010386,
L484_021725, L484_022694, L484_027758, L484_010247, L484_014607, L484_027461, L484_018779, L484_014440, L484_019311, L484_024809, L484_012232, L484_008516, L484_014646, L484_024529, L484_013546, L484_013387, L484_025426, L484_009815, L484_015050, L484_010612, L484_010857, L484_027986, L484_010215, L484_013807, L484_014174,
L484_002855, L484_013701, L484_013344, L484_016564, L484_021165, L484_022682, L484_004625, Ethylene-responsive, L484_013194, L484_023943, L484_004016, L484_017985, L484_021646, L484_002923, L484_025057, L484_022359, L484_016409, L484_007630, L484_012446, L484_016537, L484_013116, L484_017128, L484_010422, L484_015014, L484_015064,
L484_022867, L484_011837, L484_009137, L484_017859, L484_002842, L484_002218, L484_000516, L484_008106, L484_027226, L484_003253, L484_003063, L484_011786, L484_026127, L484_025088, L484_014347, L484_014167, L484_000131, L484_010185, L484_005051, L484_025471, L484_023906, L484_010219, L484_016507, L484_005815, L484_018661,
L484_015387, L484_020881, L484_019515, L484_004194, L484_021199, L484_002172, L484_013099, L484_009359, L484_020867, L484_001159, L484_009784, L484_007768, L484_003053, L484_024928, L484_003414, L484_015488, L484_013876, L484_010882, L484_001566, L484_023738, L484_005185, L484_011807, L484_005393, L484_016173, L484_005064,
L484_008176, L484_016876, L484_002555, L484_014650, L484_022248, L484_023858, L484_012176, L484_010075, L484_004028, L484_013918, L484_022508, L484_027956, L484_013922, L484_021127, L484_023483, L484_001727, L484_007789, L484_026658, L484_002398, L484_021011, L484_021049, L484_027617, L484_012049, L484_004315, L484_000682,
Aconitate, L484_024709, L484_014517, L484_013372, L484_003583, L484_021354, L484_020653, L484_003958, L484_016184, L484_019312, L484_008424, L484_024629, L484_003045, L484_004616, L484_015282, L484_013291, L484_008611, L484_013705, L484_022997, L484_022622, L484_014464, L484_010878, L484_001030, L484_015650, L484_025271,
L484_024568, L484_017718, L484_010387, L484_013087, L484_015841, L484_005355, L484_010045, L484_014425, L484_002412, L484_003641, L484_014754, L484_016361, L484_014761, L484_005190, L484_009601, L484_006805, L484_023964, L484_024892, L484_020923, L484_016044, L484_020330, L484_002388, L484_024095, L484_018813, L484_004679,
L484_006224, L484_024896, L484_015326, L484_010810, L484_009436, L484_013475, L484_026636, L484_002423, L484_004556, L484_004302, L484_005128, L484_025533, L484_018678, L484_008177, L484_026958, L484_024113, L484_017689, L484_015732, L484_020609, L484_020663, L484_024982, L484_018003, L484_020724, L484_005854, L484_002165,
L484_006984, L484_002212, L484_026291, L484_010778, L484_024302, L484_008286, L484_018155, L484_016442, L484_002243, L484_008687, L484_006128, L484_012165, L484_008543, L484_023406, L484_013957, L484_019797, L484_026360, L484_008582, L484_024395, L484_017524, L484_001998, L484_019657, L484_019588, L484_005022, L484_020545,
L484_000736, L484_003267, L484_025871, L484_004268, L484_021184, L484_003504, L484_008289, L484_004490, L484_012375, L484_028019, L484_007122, L484_023957, L484_002238, L484_026718, L484_027866, L484_000925, L484_013871, L484_007805, L484_000592, L484_022681, L484_018312, L484_015184, L484_004368, L484_025960, L484_026918,
L484_006337, L484_016021, L484_026590, L484_006007, L484_024658, L484_023703, L484_006244, L484_007139, L484_022852, L484_024742, L484_009863, L484_008680, L484_004058, L484_019709, L484_028000, L484_026288, L484_011425, L484_027870, L484_021244, L484_022519, L484_016853, L484_003929, L484_027718, L484_005180, L484_017896,
L484_002948, L484_009611, L484_021674, L484_007653, L484_016313, L484_018222, L484_002974, L484_026397, L484_024333, L484_006867, L484_016780, L484_001181, L484_013795, L484_006176, L484_010682, L484_006243, L484_003709, L484_024621, L484_016851, L484_024730, L484_023879, L484_012136, L484_000700, L484_007672, L484_004004,
L484_002897, L484_003941, L484_013947, L484_010816, L484_026259, L484_025409, L484_024445, L484_026867, L484_025910, L484_008847, L484_026799, L484_019086, L484_016552, L484_022979, L484_005371, L484_023890, L484_015616, L484_025985, L484_013928, L484_012797, L484_024689, L484_020422, L484_018630, L484_008944, L484_022225,
L484_022828, L484_007468, L484_012594, L484_016927, L484_004199, L484_010506, L484_003916, L484_020503, L484_006419, L484_021688, L484_024406, L484_003556, L484_024361, Early, L484_016728, L484_004968, L484_018465, L484_004265, L484_008155, L484_005429, L484_004807, L484_026475, L484_017101, L484_016342, L484_016171,
L484_017060, L484_019080, L484_007623, L484_026477, L484_003387, L484_010598, L484_019705, L484_020197, L484_009788, L484_010212, L484_022180, L484_018318, L484_018002, L484_002282, L484_016475, L484_001032, L484_017931, L484_023577, L484_009844, L484_003252, L484_006137, L484_025695, L484_013449, L484_003930, L484_004525,
L484_000279, L484_016600, L484_024317, L484_025421, L484_004231, L484_008295, L484_021642, L484_002777, L484_008645, L484_006808, L484_004779, L484_025809, L484_021474, L484_009178, L484_004336, L484_010591, L484_027619, L484_001597, L484_026101, L484_002507, L484_019038, L484_007202, L484_012126, L484_023283, L484_018715,
L484_025255, L484_004701, L484_003526, L484_012487, L484_023268, L484_008504, L484_024818, L484_000537, L484_002781, L484_011919, L484_006615, L484_018597, L484_027580, L484_023359, L484_020758, L484_011444, L484_022203, L484_026560, L484_026808, L484_020830, L484_011870, L484_010019, L484_013607, L484_022453, L484_019103,
L484_025000, L484_014758, L484_027511, L484_016094, L484_014558, L484_013555, L484_001445, L484_014600, L484_014373, L484_019892, L484_004279, L484_013202, L484_001843, L484_014137, L484_006663, L484_010444, L484_000574, L484_027458, L484_025039, L484_008539, L484_014806, L484_008115, L484_025667, L484_024225, L484_003098,
L484_023759, L484_004003, L484_013511, L484_014870, L484_020025, L484_010563, L484_013757, L484_006375, L484_014432, L484_026819, L484_023788, L484_017248, L484_018872, L484_026663, L484_023465, L484_009136, L484_012178, L484_020431, L484_008760, L484_014678, L484_016347, L484_025743, L484_015029, L484_010567, L484_021161,
L484_021902, L484_015439, L484_013556, L484_019362, L484_010168, L484_014603, L484_008057, L484_004478, L484_021290, L484_011171, L484_021914, L484_021139, L484_019626, L484_009057, L484_018074, L484_024298, L484_007087, L484_024772, L484_003855, L484_001111, L484_008450, L484_011153, L484_024207, L484_006351, L484_018507,
L484_012239, L484_017860, L484_013686, L484_020232, L484_027063, L484_009406, L484_021300, L484_019808, L484_008100, L484_003645, L484_024593, L484_005077, L484_002418, L484_017424, L484_016542, L484_002934, L484_003001, L484_023853, L484_010566, L484_015820, L484_002315, Bifunctional, L484_021962, L484_012559, L484_019200,
L484_019565, L484_009420, L484_021865, L484_007389, L484_016534, L484_006564, L484_022689, L484_027977, L484_017706, L484_002778, L484_026688, L484_004497, L484_004477, L484_015031, L484_012990, L484_008252, L484_026429, L484_018729, L484_000880, L484_015915, L484_012051, L484_027064, L484_012300, L484_019900, L484_022138,
L484_016796, L484_010211, L484_024408, L484_006207, L484_028042, L484_003778, L484_011819, L484_021869, Protein, L484_011142, L484_014160, L484_011952, L484_017605, L484_005428, L484_018354, L484_010521, L484_021904, L484_025407, L484_014618, L484_020999, L484_020616, L484_014470, L484_005193, L484_028012, L484_015366,
L484_022663, L484_024661, L484_003523, L484_017679, L484_003031, L484_016529, L484_018482, L484_021836, L484_027799, L484_014143, L484_002990, L484_023849, L484_001340, L484_010887, L484_006387, L484_009751, L484_009205, L484_012148, L484_025135, L484_014427, L484_004768, L484_027916, L484_000576, L484_020096, L484_002692,
L484_027417, L484_004296, L484_016740, L484_011821, L484_021825, L484_018040, L484_018231, L484_021151, L484_014228, L484_006817, L484_008727, L484_001579, L484_005252, L484_013002, L484_026928, L484_007876, L484_017609, L484_007343, L484_009826, L484_020110, L484_027655, L484_013735, L484_006555, L484_004671, L484_012522,
L484_005335, L484_014498, L484_022115, L484_006987, L484_022022, L484_022696, L484_011748, L484_002987, L484_016088, L484_017625, L484_023820, L484_025914, L484_001324, L484_007333, L484_023027, L484_006547, L484_009012, L484_027279, L484_005380, L484_008315, L484_018657, L484_014729, L484_027390, L484_020945, L484_023313,
L484_006695, L484_019622, L484_011878, L484_018647, L484_013848, L484_013676, L484_023776, L484_015508, L484_011032, L484_014606, L484_027380, L484_008563, L484_017486, L484_027416, L484_002010, L484_013605, L484_013323, L484_001184, L484_017382, L484_019083, L484_012862, L484_000196, L484_004778, L484_003807, L484_026800,
L484_027204, L484_004110, L484_027578, L484_024304, L484_007724, L484_019139, L484_014574, L484_011447, L484_022503, L484_008682, L484_013113, L484_021671, L484_019403, L484_010831, L484_019297, L484_018405, L484_010582, L484_017863, L484_014846, L484_008501, L484_027761, L484_025250, L484_018975, L484_016782, L484_024715,
L484_007080, L484_002192, L484_024831, L484_008305, L484_011134, L484_009896, L484_015600, L484_022382, L484_018015, L484_004032, L484_027665, L484_018416, L484_003463, L484_014869, L484_001335, L484_014130, L484_010390, L484_016646, L484_000366, L484_024708, L484_003943, L484_002262, L484_020395, L484_021782, L484_004703,
L484_020182, L484_016259, L484_018683, L484_010042, L484_010320, L484_002910, L484_010579, L484_021383, L484_017921, L484_017695, L484_002674, L484_020528, L484_018697, L484_003528, L484_021153, L484_020925, L484_022882, L484_018099, L484_004618, L484_027651, L484_005860, L484_008612, L484_012899, L484_012765, L484_012358,
L484_011946, L484_013013, L484_020215, L484_018719, L484_002221, L484_006009, L484_024868, L484_018920, L484_009080, L484_013620, L484_006360, L484_013877, L484_002075, L484_014853, L484_022196, L484_020878, L484_004330, L484_010971, L484_000496, L484_027486, L484_026689, L484_018180, L484_009426, L484_019037, L484_010847,
L484_022775, L484_010111, L484_009928, L484_004067, L484_017862, L484_002657, L484_013730, L484_015008, L484_018129, L484_019597, L484_008826, L484_021783, L484_002572, L484_025161, L484_016560, L484_027663, L484_015076, L484_005490, L484_016948, L484_001909, L484_009326, L484_011975, L484_008733, L484_000902, L484_018634,
L484_011274, L484_002115, L484_001110, L484_012395, L484_016551, L484_027770, L484_018263, L484_005271, L484_013232, L484_026410, L484_016387, L484_015454, L484_021059, L484_012191, L484_023640, L484_016797, L484_025159, L484_016443, L484_021291, L484_005810, L484_005811, L484_018660, L484_027788, L484_025449, L484_014928,
L484_016236, L484_024377, L484_007200, L484_010311, L484_020949, L484_005576, L484_004422, L484_008490, L484_017114, L484_011825, L484_001877, L484_008643, L484_023740, L484_000475, L484_004792, L484_006573, L484_015828, L484_014910, L484_001333, L484_015621, L484_021727, L484_004263, L484_009603, L484_011395, L484_014839,
L484_002127, L484_009470, L484_014994, L484_013722, L484_018742, L484_009881, L484_004782, L484_016732, L484_018686, L484_024375, L484_027111, L484_010775, L484_017389, L484_020678, L484_025665, L484_026326, L484_010512, L484_019834, L484_012552, L484_019042, L484_006590, L484_023221, L484_017415, L484_007616, L484_017203,
L484_014668, L484_026032, L484_013873, L484_021356, L484_015146, L484_026280, L484_027564, L484_024476, L484_018651, L484_005524, L484_005084, L484_023235, L484_005682, L484_003396, L484_018936, L484_024014, L484_008362, L484_010143, L484_001045, L484_016200, L484_021234, L484_012655, L484_023303, L484_011039, L484_015443,
L484_003743, L484_017348, L484_003286, L484_019537, L484_001482, L484_002997, L484_018214, L484_026478, L484_004621, L484_006524, L484_022710, L484_009134, L484_023527, L484_025893, L484_016224, L484_010100, L484_018439, L484_004288, L484_022368, L484_004245, L484_022358, L484_013392, L484_000411, L484_003254, L484_024089,
L484_013003, L484_019108, L484_000998, L484_003184, L484_022109, L484_025279, L484_001638, L484_023024, L484_009551, L484_016075, L484_008267, L484_010655, L484_022972, L484_006696, L484_019608, L484_002790, L484_003182, L484_027369, L484_001327, L484_006591, L484_012219, L484_001533, L484_019417, L484_005651, L484_014575,
L484_019089, L484_005601, L484_022337, L484_011793, L484_014122, L484_005565, L484_023779, L484_014757, L484_008917, L484_019764, L484_009476, L484_026498, L484_027008, L484_004352, L484_005477, L484_017256, L484_001646, L484_027903, L484_023510, L484_026228, L484_001207, L484_017623, L484_004307, L484_017445, L484_019561,
L484_018385, L484_007341, L484_023046, L484_015327, L484_017697, L484_006891, L484_009377, L484_024213, L484_009261, L484_014008, L484_022525, L484_013120, L484_021731, L484_021529, L484_002604, L484_027659, L484_027621, L484_006305, L484_027420, L484_001711, L484_008790, L484_015717, L484_024813, L484_004700, L484_023480,
L484_005110, L484_025895, L484_001654, L484_003420, L484_014288, L484_021668, L484_022956, L484_012597, L484_015498, L484_019544, L484_015624, L484_020051, L484_009727, L484_010652, L484_010380, L484_024693, L484_006973, L484_023775, L484_026269, L484_018029, L484_008445, L484_027612, L484_006918, L484_002344, L484_026367,
L484_014952, L484_015103, L484_021038, L484_016421, L484_011502, L484_002578, L484_020080, L484_027642, L484_016166, L484_012929, L484_003492, L484_009131, L484_016269, L484_024874, L484_022197, L484_014223, L484_018756, L484_021663, L484_018885, L484_009381, L484_005637, L484_022135, L484_020460, L484_001845, L484_004821,
L484_022835, L484_026037, L484_018676, L484_007754, L484_024937, L484_024691, L484_008340, L484_024489, L484_014962, L484_003319, L484_002300, L484_002782, L484_007308, L484_013474, L484_026383, L484_020988, L484_001490, L484_010524, L484_006908, L484_012718, L484_019351, L484_020050, L484_025498, L484_001824, L484_017817,
L484_004252, L484_027585, L484_023145, L484_006184, L484_011269, L484_016218, L484_027445, L484_016439, L484_014886, L484_014334, L484_026553, L484_026524, L484_010505, L484_027443, L484_023254, L484_026376, L484_000628, L484_014705
